One subsystem of ecModel_batch_improved (Yeast-Species-GEMs, ec_Zygosaccharomyces_rouxii_GEM), a genome-scale metabolic model of Zygosaccharomyces rouxii: 43 reactions and 21 genes.

1. galactokinase, EC 2.7.1.6
   ATP + D-galactose => ADP + alpha-D-galactose 1-phosphate + H+  (cytoplasm)
   Genes: ZYRO0A04136g [C5DPK7_ZYGRC]

2. galactose-1-phosphate uridylyltransferase (No1)
   alpha-D-galactose 1-phosphate + H+ + UTP + 2.8144e-07 prot_C5DPK9 => diphosphate + UDP-D-galactose  (cytoplasm)
   Genes: C5DPK9_ZYGRC

3. UDPglucose 4-epimerase (reversible), EC 5.1.3.2, 5.1.3.3
   UDP-D-galactose => UDP-D-glucose  (cytoplasm)
   Genes: C5DPK8_ZYGRC

4. UDPglucose 4-epimerase, EC 5.1.3.2, 5.1.3.3
   UDP-D-glucose => UDP-D-galactose  (cytoplasm)
   Genes: C5DPK8_ZYGRC

5. UDPglucose--hexose-1-phosphate uridylyltransferase (reversible) (No1)
   D-glucose 1-phosphate + UDP-D-galactose + 2.8144e-07 prot_C5DPK9 => alpha-D-galactose 1-phosphate + UDP-D-glucose  (cytoplasm)
   Genes: C5DPK9_ZYGRC

6. UDPglucose--hexose-1-phosphate uridylyltransferase (No1)
   alpha-D-galactose 1-phosphate + UDP-D-glucose + 2.8144e-07 prot_C5DPK9 => D-glucose 1-phosphate + UDP-D-galactose  (cytoplasm)
   Genes: C5DPK9_ZYGRC

7. phosphoglucomutase (reversible), EC 5.4.2.2
   D-glucose 1-phosphate => D-glucose 6-phosphate  (cytoplasm)
   Genes: C5DZ94_ZYGRC

8. phosphoglucomutase, EC 5.4.2.2
   D-glucose 6-phosphate => D-glucose 1-phosphate  (cytoplasm)
   Genes: C5DZ94_ZYGRC

9. UTP-glucose-1-phosphate uridylyltransferase (No1)
   D-glucose 1-phosphate + H+ + UTP + 6.9444e-06 prot_C5E4G0 => diphosphate + UDP-D-glucose  (cytoplasm)
   Genes: ZYRO0E05654g [C5E4G0_ZYGRC]

10. UTP-glucose-1-phosphate uridylyltransferase (reversible) (No1)
   diphosphate + UDP-D-glucose + 4.3745e-05 prot_C5E4G0 => D-glucose 1-phosphate + H+ + UTP  (cytoplasm)
   Genes: ZYRO0E05654g [C5E4G0_ZYGRC]

11. UDP-N-acetylglucosamine diphosphorylase, EC 2.7.7.23
   H+ + N-acetyl-alpha-D-glucosamine 1-phosphate + UTP => diphosphate + UDP-N-acetyl-alpha-D-glucosamine  (cytoplasm)
   Genes: C5DPZ8_ZYGRC

12. UDP-N-acetylglucosamine diphosphorylase (reversible), EC 2.7.7.23
   diphosphate + UDP-N-acetyl-alpha-D-glucosamine => H+ + N-acetyl-alpha-D-glucosamine 1-phosphate + UTP  (cytoplasm)
   Genes: C5DPZ8_ZYGRC

13. phosphoacetylglucosamine mutase (reversible) (No1)
   N-acetyl-alpha-D-glucosamine 1-phosphate + 9.4482e-05 prot_C5DWY0 => N-acetyl-D-glucosamine 6-phosphate  (cytoplasm)
   Genes: C5DWY0_ZYGRC

14. phosphoacetylglucosamine mutase (No1)
   N-acetyl-D-glucosamine 6-phosphate + 9.4482e-05 prot_C5DWY0 => N-acetyl-alpha-D-glucosamine 1-phosphate  (cytoplasm)
   Genes: C5DWY0_ZYGRC

15. N-acetylglucosamine-6-phosphate synthase (reversible) (No1)
   CoA + H+ + N-acetyl-D-glucosamine 6-phosphate + 7.3099e-06 prot_C5DXB0 => acetyl-CoA + alpha-D-glucosamine 6-phosphate  (cytoplasm)
   Genes: C5DXB0_ZYGRC

16. N-acetylglucosamine-6-phosphate synthase (No1)
   acetyl-CoA + alpha-D-glucosamine 6-phosphate + 7.3099e-06 prot_C5DXB0 => CoA + H+ + N-acetyl-D-glucosamine 6-phosphate  (cytoplasm)
   Genes: C5DXB0_ZYGRC

17. phosphoglucosamine mutase (reversible) (No1)
   alpha-D-glucosamine 6-phosphate + 9.4482e-05 prot_C5DWY0 => alpha-D-glucosamine 1-phosphate  (cytoplasm)
   Genes: C5DWY0_ZYGRC

18. phosphoglucosamine mutase (No1)
   alpha-D-glucosamine 1-phosphate + 9.4482e-05 prot_C5DWY0 => alpha-D-glucosamine 6-phosphate  (cytoplasm)
   Genes: C5DWY0_ZYGRC

19. chitin synthase (arm)
   UDP-N-acetyl-alpha-D-glucosamine => pmet_r_0272  (cytoplasm)
   Genes: C5DPK3_ZYGRC or C5DPK1_ZYGRC or C5DTN7_ZYGRC

20. chitin synthase (No1)
   pmet_r_0272 + 6.8477e-07 prot_C5DPK3 => chitin + H+ + UDP  (cytoplasm)
   Genes: C5DPK3_ZYGRC

21. chitin deacetylase, EC 3.5.1.41
   chitin [cytoplasm] + H2O [cytoplasm] => acetate [cytoplasm] + chitosan [cell envelope] + H+ [cytoplasm]
   Genes: C5DQI2_ZYGRC

22. chitin synthase (No2)
   pmet_r_0272 + 6.8477e-07 prot_C5DPK1 => chitin + H+ + UDP  (cytoplasm)
   Genes: C5DPK1_ZYGRC

23. chitin synthase (No3)
   pmet_r_0272 + 6.8477e-07 prot_C5DTN7 => chitin + H+ + UDP  (cytoplasm)
   Genes: C5DTN7_ZYGRC

24. glucose-6-phosphate isomerase (No1)
   D-glucose 6-phosphate + 2.7778e-07 prot_C5DP01 => D-fructose 6-phosphate  (cytoplasm)
   Genes: C5DP01_ZYGRC

25. glutamine-fructose-6-phosphate transaminase, EC 2.6.1.16
   D-fructose 6-phosphate + L-glutamine => alpha-D-glucosamine 6-phosphate + L-glutamate  (cytoplasm)
   Genes: ZYRO0G03322g [C5DZC9_ZYGRC]

26. glucose-6-phosphate isomerase (reversible) (No1)
   D-fructose 6-phosphate + 4.2735e-07 prot_C5DP01 => D-glucose 6-phosphate  (cytoplasm)
   Genes: C5DP01_ZYGRC

27. mannose-6-phosphate isomerase (reversible) (No1)
   D-fructose 6-phosphate + 1.9701e-06 prot_C5DVU6 => D-mannose 6-phosphate  (cytoplasm)
   Genes: C5DVU6_ZYGRC

28. mannose-6-phosphate isomerase (No1)
   D-mannose 6-phosphate + 1.3889e-05 prot_C5DVU6 => D-fructose 6-phosphate  (cytoplasm)
   Genes: C5DVU6_ZYGRC

29. phosphomannomutase (reversible) (No1)
   D-mannose 6-phosphate + 2.775e-05 prot_C5DX58 => D-mannose 1-phosphate  (cytoplasm)
   Genes: C5DX58_ZYGRC

30. mannose-1-phosphate guanylyltransferase, EC 2.7.7.13
   D-mannose 1-phosphate + GTP + H+ => diphosphate + GDP-alpha-D-mannose  (cytoplasm)
   Genes: C5DRB6_ZYGRC

31. phosphomannomutase (No1)
   D-mannose 1-phosphate + 6.3131e-05 prot_C5DX58 => D-mannose 6-phosphate  (cytoplasm)
   Genes: C5DX58_ZYGRC

32. hexokinase (D-fructose:ATP) (arm)
   ATP + D-fructose => pmet_r_0533  (cytoplasm)
   Genes: C5DS77_ZYGRC or C5E4Z1_ZYGRC

33. hexokinase (D-fructose:ATP) (No1)
   pmet_r_0533 + 4.9781e-06 prot_C5DS77 => ADP + D-fructose 6-phosphate + H+  (cytoplasm)
   Genes: C5DS77_ZYGRC

34. hexokinase (D-fructose:ATP) (No2)
   pmet_r_0533 + 4.9781e-06 prot_C5E4Z1 => ADP + D-fructose 6-phosphate + H+  (cytoplasm)
   Genes: C5E4Z1_ZYGRC

35. hexokinase (D-glucose:ATP) (arm)
   ATP + D-glucose => pmet_r_0534  (cytoplasm)
   Genes: C5DS77_ZYGRC or ZYRO0F17864g [C5DZ34_ZYGRC] or C5E4Z1_ZYGRC

36. hexokinase (D-glucose:ATP) (No1)
   4.9781e-06 prot_C5DS77 + pmet_r_0534 => ADP + D-glucose 6-phosphate + H+  (cytoplasm)
   Genes: C5DS77_ZYGRC

37. hexokinase (D-glucose:ATP) (No2)
   pmet_r_0534 + 4.9781e-06 prot_C5DZ34 => ADP + D-glucose 6-phosphate + H+  (cytoplasm)
   Genes: ZYRO0F17864g [C5DZ34_ZYGRC]

38. hexokinase (D-glucose:ATP) (No3)
   4.9781e-06 prot_C5E4Z1 + pmet_r_0534 => ADP + D-glucose 6-phosphate + H+  (cytoplasm)
   Genes: C5E4Z1_ZYGRC

39. hexokinase (D-mannose:ATP) (arm)
   ATP + D-mannose => pmet_r_0535  (cytoplasm)
   Genes: C5DS77_ZYGRC or C5E4Z1_ZYGRC

40. hexokinase (D-mannose:ATP) (No1)
   4.9781e-06 prot_C5DS77 + pmet_r_0535 => ADP + D-mannose 6-phosphate + H+  (cytoplasm)
   Genes: C5DS77_ZYGRC

41. hexokinase (D-mannose:ATP) (No2)
   4.9781e-06 prot_C5E4Z1 + pmet_r_0535 => ADP + D-mannose 6-phosphate + H+  (cytoplasm)
   Genes: C5E4Z1_ZYGRC

42. phosphopentomutase, EC 5.4.2.2, 5.4.2.7
   alpha-D-ribose 1-phosphate(2-) => ribose-5-phosphate  (cytoplasm)
   Genes: C5DZ94_ZYGRC or ZYRO0G14212g [C5E0N3_ZYGRC]

43. phosphopentomutase (reversible), EC 5.4.2.2, 5.4.2.7
   ribose-5-phosphate => alpha-D-ribose 1-phosphate(2-)  (cytoplasm)
   Genes: C5DZ94_ZYGRC or ZYRO0G14212g [C5E0N3_ZYGRC]

Genes: C5DQI2_ZYGRC, ZYRO0A04136g, ZYRO0G03322g, C5DRB6_ZYGRC, C5DZ94_ZYGRC, ZYRO0G14212g, C5DPZ8_ZYGRC, C5DPK8_ZYGRC, C5DPK3_ZYGRC, C5DPK1_ZYGRC, C5DTN7_ZYGRC, C5DPK9_ZYGRC, C5DP01_ZYGRC, C5DS77_ZYGRC, C5E4Z1_ZYGRC, ZYRO0F17864g, C5DVU6_ZYGRC, C5DXB0_ZYGRC, C5DWY0_ZYGRC, C5DX58_ZYGRC, ZYRO0E05654g

Subsystem: Amino sugar and nucleotide sugar metabolism